Organism: Anaeromicrobium sediminis. Proteins placed by automatic annotation (unreviewed entries).

Member: purine-nucleoside phosphorylase (EC 2.4.2.1). Genes: CCE28_18195 (A0A267MG38)
  a purine 2'-deoxy-D-ribonucleoside + phosphate = a purine nucleobase + 2-deoxy-alpha-D-ribose 1-phosphate [RHEA:36431]

Pathway: purine nucleoside salvage (purine metabolism) in Anaeromicrobium sediminis.
